Anaplerotic Reactions in Pseudoruegeria marinistellae SF 16
Subsystem of EMBL GEMs Pseudoruegeria marinistellae SF 16, a genome-scale metabolic model of Pseudoruegeria marinistellae SF 16. It holds 6 reactions and 9 genes.
The model file names no subsystems; reactions are grouped by the subsystem or pathway that their identifiers have in BiGG, VMH, KEGG or MetaCyc, so a group may be only a fragment of its pathway.

1. Malate synthase, EC 2.3.3.9
   Acetyl-CoA + Glyoxylate + H2O → CoA + H+ + L-Malate  (cytosol)
   Genes: WP_078059361.1

2. Malic enzyme (NADP), EC 1.1.1.40
   L-Malate + NADP+ → CO2 + NADPH + Pyruvate  (cytosol)
   Genes: WP_068116130.1 or WP_068116282.1

3. Inorganic diphosphatase, EC 3.6.1.1
   H2O + Diphosphate → H+ + 2 Phosphate  (cytosol)
   Genes: WP_068113777.1 or WP_068115584.1 or WP_068117082.1

4. Inorganic triphosphatase, EC 3.6.1.25
   H2O + Inorganic triphosphate → H+ + Phosphate + Diphosphate  (cytosol)
   Genes: WP_068113777.1 or WP_068117082.1

5. Phosphoenolpyruvate carboxylase, EC 4.1.1.31
   CO2 + H2O + Phosphoenolpyruvate → H+ + Oxaloacetate + Phosphate  (cytosol)
   Genes: WP_078059138.1

6. Phosphoenolpyruvate carboxykinase, EC 4.1.1.49
   ATP + Oxaloacetate → ADP + CO2 + Phosphoenolpyruvate  (cytosol)
   Genes: WP_068118080.1 or WP_068118081.1

Genes: WP_078059361.1, WP_068116130.1, WP_068116282.1, WP_068113777.1, WP_068115584.1, WP_068117082.1, WP_078059138.1, WP_068118080.1, WP_068118081.1